A KEGG organism pathway
Organism: Acinonyx jubatus (cheetah) (Eukaryotes > Animals > Mammals > Carnivora)
Genes are placed on KEGG's reference pathway by orthology. The organism may not use every step.

Interactions and regulation (reference wiring, genes placed by orthology):
Key: -> activation, -| inhibition, => induced expression, =| repressed expression, --- binding, -+- dissociation, ..> indirect effect, -/- lost interaction, ... state change.
IL25 -> the complex of IL17RA + IL17RB
the complex of IL17RA + IL17RB -> TRADD; the complex of TRAF6 + TRAF3IP2
TRADD -> FADD
FADD -> CASP3/CASP8
the complex of TRAF6 + TRAF3IP2 -> NFKB1/RELA; FOS group (FOS, FOSB, JUN, JUND, FOSL1) (indirect effect)
FOS group => IL4; IL5; IL13; CCL17
NFKB1/RELA => IL4; IL5; IL13; CCL17
TRAF3IP2 -> IL17A; IL17RA
IL17A -> the complex of IL17RA + IL17RC
the complex of IL17RA + IL17RC -> MAPK3/MAPK1; GSK3B (indirect effect)
the complex of IL17RA + IL17RC --- TRAF3IP2
TRAF3IP2 -> the complex of TRAF5 + TRAF2
TRAF3IP2 -> TRAF6 (ubiquitination)
TRAF6 -> the complex of MAP3K7 + TAB3 + TAB2; CEBPB
TRAF6 -> MAPK14 group (MAPK14, MAPK13, MAPK12, MAPK11, MAPK9, MAPK10, MAPK8, MAPK3, MAPK1, MAPK6, MAPK4, MAPK7, MAPK15) (indirect effect)
the complex of MAP3K7 + TAB3 + TAB2 -> the complex of IKBKB + CHUK + IKBKG (phosphorylation)
the complex of IKBKB + CHUK + IKBKG phosphorylates NFKBIA
MAPK14 group -> FOS group
FOS group => 113599163 [CXCL1_2_3]/113599166 [CXCL1_2_3]; 106981794 [CXCL5_6]; CXCL8; CXCL10; 106987562 [CCL2]; 106987560 [CCL7]; CCL20; IL6; TNF; PTGS2; CSF3; CSF2; MUC5B/MUC5AC; S100A8; S100A9; 106966282 [LCN2]; MMP1; 106976485 [MMP3]; MMP9; MMP13
CEBPB => 113599163 [CXCL1_2_3]/113599166 [CXCL1_2_3]; 106981794 [CXCL5_6]; CXCL8; CXCL10; 106987562 [CCL2]; 106987560 [CCL7]; CCL20; IL6; TNF; PTGS2; CSF3; CSF2; MUC5B/MUC5AC; S100A8; S100A9; 106966282 [LCN2]; MMP1; 106976485 [MMP3]; MMP9; MMP13
the complex of TRAF5 + TRAF2 -> ELAVL1
the complex of TRAF5 + TRAF2 -| SRSF1
GSK3B -| CEBPB (phosphorylation)
MAPK3/MAPK1 -| CEBPB (phosphorylation)
TRAF3 -| the complex of IL17RA + IL17RC
the complex of TNFAIP3 + ANAPC5 -| TRAF6
the complex of TNFAIP3 + ANAPC5 --- the complex of IL17RA + IL17RC
TBK1 -| TRAF3IP2 (phosphorylation)
NFKB1/RELA => 113599163 [CXCL1_2_3]/113599166 [CXCL1_2_3]; 106981794 [CXCL5_6]; CXCL8; CXCL10; 106987562 [CCL2]; 106987560 [CCL7]; CCL20; IL6; TNF; PTGS2; CSF3; CSF2; MUC5B/MUC5AC; S100A8; S100A9; 106966282 [LCN2]; MMP1; 106976485 [MMP3]; MMP9; MMP13
NFKB1/RELA -+- NFKBIA
IL17F -> the complex of IL17RA + IL17RC
TRAF4 -| TRAF3IP2
IKBKE -> TRAF3IP2 (phosphorylation)
USP25 -| TRAF6; the complex of TRAF5 + TRAF2
IL17C -> the complex of IL17RA + IL17RE
the complex of IL17RA + IL17RE -> the complex of TRAF6 + TRAF3IP2
the complex of TRAF6 + TRAF3IP2 -> NFKB1/RELA; FOS group (indirect effect)
FOS group => IL1B; IFNG
NFKB1/RELA => IL1B; IFNG
IL17B -> IL17RB
IL17RB -> the complex of TRAF6 + TRAF3IP2
the complex of TRAF6 + TRAF3IP2 -> NFKB1/RELA; FOS group (indirect effect)

Genes:
MMP1 (106976487): interstitial collagenase [K01388; EC 3.4.24.7]
106976485: stromelysin-1 [K01394; EC 3.4.24.17]
MMP9 (106969010): matrix metalloproteinase-9 isoform X1 [K01403; EC 3.4.24.35]
CASP3 (106979326): caspase-3 isoform X3 [K02187; EC 3.4.22.56]
FADD (106982870): FAS-associated death domain protein [K02373]
NFKB1 (106984704): nuclear factor NF-kappa-B p105 subunit [K02580]
GSK3B (106968274): glycogen synthase kinase-3 beta isoform X2 [K03083; EC 2.7.11.26]
TNF (106983958): tumor necrosis factor superfamily, member 2 [K03156]
TRADD (106971422): tumor necrosis factor receptor type 1-associated DEATH domain protein [K03171]
TRAF2 (106989490): TNF receptor-associated factor 2 isoform X1 [K03173; EC 2.3.2.27]
TRAF3 (106975974): TNF receptor-associated factor 3 [K03174]
TRAF6 (106976941): TNF receptor-associated factor 6 [K03175; EC 2.3.2.27]
ANAPC5 (106967544): anaphase-promoting complex subunit 5 isoform X1 [K03352]
HSP90AB1 (106974012): heat shock protein HSP 90-beta [K04079]
HSP90AA1 (106975969): heat shock protein HSP 90-alpha [K04079]
MAPK3 (106969232): mitogen-activated protein kinase 3 isoform X2 [K04371; EC 2.7.11.24]
MAPK1 (106990008): mitogen-activated protein kinase 1 [K04371; EC 2.7.11.24]
FOS (106974355): protein c-Fos [K04379]
CASP8 (106987995): caspase-8 [K04398; EC 3.4.22.61]
TAB2 (106987183): TAK1-binding protein 2 [K04404]
MAP3K7 (106983077): mitogen-activated protein kinase kinase kinase 7 isoform X1 [K04427; EC 2.7.11.25]
MAPK9 (106969894): mitogen-activated protein kinase 9 isoform X1 [K04440; EC 2.7.11.24]
MAPK10 (106970668): mitogen-activated protein kinase 10 isoform X3 [K04440; EC 2.7.11.24]
MAPK8 (106989581): mitogen-activated protein kinase 8 isoform X1 [K04440; EC 2.7.11.24]
MAPK14 (106972759): mitogen-activated protein kinase 14 isoform X1 [K04441; EC 2.7.11.24]
MAPK13 (106972806): mitogen-activated protein kinase 13 isoform X1 [K04441; EC 2.7.11.24]
MAPK12 (106987636): mitogen-activated protein kinase 12 isoform X1 [K04441; EC 2.7.11.24]
MAPK11 (106987637): mitogen-activated protein kinase 11 isoform X1 [K04441; EC 2.7.11.24]
JUN (106974986): transcription factor AP-1 [K04448]
JUND (113593522): transcription factor jun-D [K04449]
MAPK7 (106981402): mitogen-activated protein kinase 7 [K04464; EC 2.7.11.24]
CHUK (106966935): inhibitor of nuclear factor kappa-B kinase subunit alpha isoform X1 [K04467; EC 2.7.11.10]
FOSL1 (106971130): fos-like antigen 1 [K04502]
IL1B (106976013): interleukin 1 beta [K04519]
IFNG (106966359): interferon gamma [K04687]
NFKBIA (106965509): NF-kappa-B inhibitor alpha [K04734]
RELA (106971136): transcription factor p65 [K04735]
IL17RA (106965474): interleukin 17 receptor A [K05164]
IL17RB (106987042): interleukin 17 receptor B [K05165]
IL17RC (106972367): interleukin 17 receptor C [K05166]
IL17RE (106972339): interleukin 17 receptor E [K05168]
IL6 (106982277): interleukin 6 [K05405]
TBK1 (106981360): serine/threonine-protein kinase TBK1 isoform X1 [K05410; EC 2.7.11.10]
CSF3 (106980570): granulocyte colony-stimulating factor [K05423]
CSF2 (106970701): granulocyte-macrophage colony-stimulating factor [K05427]
IL5 (106970700): interleukin-5 [K05428]
IL4 (106970698): interleukin-4 [K05430]
IL13 (106970699): interleukin-13 isoform X1 [K05435]
IL17A (106973046): interleukin 17A [K05489]
IL17B (106985391): interleukin 17B [K05490]
IL17C (113604304): interleukin 17C [K05491]
IL17D (106979791): interleukin 17D [K05492]
IL25 (106988232): interleukin 17E [K05493]
IL17F (106973047): interleukin 17F [K05494]
113599163: growth-regulated alpha protein-like [K05505]
113599166: growth-regulated alpha protein-like isoform X2 [K05505]
106981794: C-X-C motif chemokine 5/6 [K05506]
106987560: C-C motif chemokine 7 [K05509]
MAPK6 (106967248): mitogen-activated protein kinase 6 [K06855; EC 2.7.11.24]
MAPK4 (106974962): mitogen-activated protein kinase 4 [K06855; EC 2.7.11.24]
IKBKB (106990012): inhibitor of nuclear factor kappa-B kinase subunit beta isoform X1 [K07209; EC 2.7.11.10]
IKBKG (106988817): inhibitor of nuclear factor kappa-B kinase subunit gamma [K07210]
IKBKE (106972924): inhibitor of nuclear factor kappa-B kinase subunit epsilon isoform X1 [K07211; EC 2.7.11.10]
MMP13 (106976506): collagenase 3 [K07994; EC 3.4.24.-]
FOSB (106973595): protein FosB isoform X1 [K09029]
HSP90B1 (106971910): endoplasmin [K09487]
TRAF4 (106983231): TNF receptor-associated factor 4 [K09848]
TRAF5 (106966776): TNF receptor-associated factor 5 isoform X1 [K09849]
CXCL8 (106982166): interleukin 8 [K10030]
CEBPB (113595777): CCAAT/enhancer binding protein (C/EBP), beta [K10048]
USP25 (106974542): ubiquitin carboxyl-terminal hydrolase 25 isoform X1 [K11849; EC 3.4.19.12]
TNFAIP3 (106982026): tumor necrosis factor alpha-induced protein 3 isoform X2 [K11859; EC 3.4.19.12]
PTGS2 (106967086): prostaglandin G/H synthase 2 [K11987; EC 1.14.99.1]
CXCL10 (106982115): C-X-C motif chemokine 10 [K12671]
TAB3 (106983512): TAK1-binding protein 3 [K12793]
SRSF1 (106989939): serine/arginine-rich splicing factor 1 isoform X1 [K12890]
ELAVL1 (106970816): ELAV-like protein 1 [K13088]
MUC5B (106987383): mucin-5B [K13908]
MUC5AC (113597870): LOW QUALITY PROTEIN: mucin-5AC [K13908]
106987562: C-C motif chemokine 2 [K14624]
CCL20 (106972301): C-C motif chemokine 20 [K14625]
MAPK15 (106987071): mitogen-activated protein kinase 15 isoform X1 [K19603; EC 2.7.11.24]
CCL17 (106977019): C-C motif chemokine 17 [K21083]
TRAF3IP2 (106968907): adaptor protein CIKS [K21124]
S100A8 (106987246): protein S100-A8 [K21127]
S100A9 (106987242): protein S100-A9 [K21128]
106966282: neutrophil gelatinase-associated lipocalin-like [K21129]

Name of this pathway: IL-17 signaling pathway - Acinonyx jubatus (cheetah)
KEGG pathway aju04657
Class: Organismal Systems > Immune system
